# Solute transport > channels > VIC superfamily > voltage-gated calcium cation channel (TPC)

Organism: Salvia bowleyana
Source: MapMan bin assignment (PLAZA 5.0)

Genes assigned to this bin (2):
- SalBow1G3138
- SalBow1G0286

Identifier: 24.3.2.1
Parent bin: Solute transport > channels > VIC superfamily
